3,5-dimethoxytoluene biosynthesis

Organism: Ricinus communis
Source: CastorbeanCyc enzyme list, placed on PMN pathways by enzyme name (computationally predicted pathway/genome database)

Reaction steps:
1. S-adenosyl-L-methionine + orcinol => H+ + 3-methoxy 5 hydroxytoluene + S-adenosyl-L-homocysteine (EC 2.1.1.6; RXN-9017)
   enzyme: orcinol O-methyltransferase, encoded by 29900.T000092, 29983.T000001, 29983.T000002, 29983.T000004, 29983.T000006, 29983.T000007, 29983.T000008, 29983.T000009, 29646.T000069, 29646.T000070, 29646.T000071, 29646.T000072, 29646.T000074, 29646.T000075, 41127.T000001, 29900.T000004, 29900.T000005
2. S-adenosyl-L-methionine + 3-methoxy 5 hydroxytoluene => H+ + 3,5-dimethoxytoluene + S-adenosyl-L-homocysteine (EC 2.1.1.-; RXN-9018)
   enzyme: 3-methoxy-5-hydroxytoluene O-methyltransferase, encoded by 29900.T000092, 29983.T000001, 29983.T000002, 29983.T000004, 29983.T000006, 29983.T000007, 29983.T000008, 29983.T000009, 29646.T000069, 29646.T000070, 29646.T000071, 29646.T000072, 29646.T000075, 41127.T000001, 29900.T000004, 29900.T000005

Genes (17): 29900.T000092, 29983.T000001, 29983.T000002, 29983.T000004, 29983.T000006, 29983.T000007, 29983.T000008, 29983.T000009, 29646.T000069, 29646.T000070, 29646.T000071, 29646.T000072, 29646.T000074, 29646.T000075, 41127.T000001, 29900.T000004, 29900.T000005

Identifier: PWY-7076
Synonyms: DMT biosynthesis
Pathway class: Aromatic Compound Biosynthesis; Aroma Compound Biosynthesis
Expected taxonomic range: Spermatophyta
Expected taxonomic range: Spermatophyta
References: PMID 12123815, 16233496, 12177504, 16361520, 18413608

Summary (from the reference record of this pathway):
Research in floral scent has been intensified over the last few decades indicating its importance for biological (pollination, defense), economical (perfume) and breeding (ornamental plants) purposes. Currently, 1719 volatile compounds involved in emitting floral scent comprising 991 species from 90 families and 38 orders have been listed. Amongst them roses with more than 25.000 cultivars make up an important part and research on scent, color and durability has shed some light on the biosynthesis of the main scents found in roses [PMID 12123815] [PMID 16233496] [PMID 12177504]. Modern roses have been derived from European and Chinese roses, all of them being different in the chemical compounds they emit as scent. Chinese roses produce aromatic compounds such as 3,5-dimethoxytoluene (DMT) (this pathway) and 1,3,5-trimethoxybenzene (TMB) (see 1,3,5-trimethoxybenzene biosynthesis) whereas European roses predominantly emit 2-phenylethanol (see phenylethanol biosynthesis) and monoterpenes. In modern roses as a result of a long and intensive history of breeding, both 1,3,5-trimethoxybenzene and 3,5-dimethoxytoluene occur emanating the typical "tea aroma' scent [PMID 16361520] [PMID 18413608]. A number of O-methyltransferases have been identified which catalyze in vitro the two steps of the DMT pathway. It has been demonstrated that in dependence of the availability of substrates the orcinol O-methyltransferases (OOMT's) carry out steps in both DMT- and 1,3,5-trimethoxybenzene biosynthesis which underlines their enzymatic multifunctionality. Based upon the different catalytic properties of OOMT1 and OOMT2 from Rose x hybrid [PMID 12177504] the sequential methylation of orcinol to 3,5-dimethoxytoluene could be demonstrated. Interestingly, only a single amino acid polymorphism in the phenolic substrate binding site seems to be responsible for the different catalytic efficiency of OMT1 and OMT2 towards their preferred substrates [PMID 18413608]. Other orcinol O-methyltransferases were involved in the formation of 3-methoxy-5-hydroxytoluene (this pathway) as well as in the formation of 3,5-dimethoxyphenol (see 1,3,5-trimethoxybenzene biosynthesis) [PMID 12123815] indicating their possible involvement in both pathways.
